Organism: Pontixanthobacter aestiaquae. Proteins placed by automatic annotation (unreviewed entries).

Sub-pathway: (R)-lactate from methylglyoxal
Step 2 of 2: hydroxyacylglutathione hydrolase (EC 3.1.2.6). Genes: gloB (GRI35_10770, A0A844Z9G9)
  an S-(2-hydroxyacyl)glutathione + H2O = a 2-hydroxy carboxylate + glutathione + H(+) [RHEA:21864]

Pathway: methylglyoxal degradation (secondary metabolite metabolism) in Pontixanthobacter aestiaquae.
